# BMP8A
Organism: Bos taurus

Receptors in cell-cell communication lists:
- ACVR2A (Activin receptor type-2A): listed by ConnectomeDB2025; inferred from the human pair; PMID 28465413
- ACVR2B (Activin receptor type-2B): listed by ConnectomeDB2025; inferred from the human pair; PMID 28465413
- BMPR1A: listed by ConnectomeDB2025; inferred from the human pair; PMID 28465413
- BMPR2: listed by ConnectomeDB2025; inferred from the human pair; PMID 28465413
- TGFBR1 (TGF-beta receptor type-1): listed by ConnectomeDB2025; inferred from the human pair; PMID 28465413
- TGFBR2: listed by ConnectomeDB2025; inferred from the human pair; PMID 28465413